MapMan bin: Protein biosynthesis > organelle machinery > translation initiation > methionyl-tRNA formyltransferase
Species: Hordeum vulgare
Database: MapMan bin assignment (PLAZA 5.0)
Identifier: 17.7.3.1
Parent bin: Protein biosynthesis > organelle machinery > translation initiation

Genes assigned to this bin (2):
- Horvu_MOREX_3H01G376900
- Horvu_MOREX_3H01G376700
